Lipoprotein biosynthesis (N-acyl transfer) in Pantoea coffeiphila

Class: Protein modification. Proteins placed by automatic annotation (unreviewed entries).

Member: apolipoprotein N-acyltransferase (EC 2.3.1.269). Genes: lnt (CQW29_02100, A0A2S9II42)
  N-terminal S-1,2-diacyl-sn-glyceryl-L-cysteinyl-[lipoprotein] + a glycerophospholipid = N-acyl-S-1,2-diacyl-sn-glyceryl-L-cysteinyl-[lipoprotein] + a 2-acyl-sn-glycero-3-phospholipid + H(+) [RHEA:48228]
